Organism: Oryza meridionalis
Source: OmeridionalisCyc enzyme list, placed on PMN pathways by enzyme name (computationally predicted pathway/genome database)

Reactions in order:
1. L-glutamate + H+ => 4-aminobutanoate + CO2 (EC 4.1.1.15)
   enzyme: glutamate decarboxylase A, encoded by OMERI03G09060, OMERI03G28910, OMERI08G14080, OMERI04G12720, OMERI04G12770

Genes (5): OMERI03G09060, OMERI03G28910, OMERI08G14080, OMERI04G12720, OMERI04G12770

The pathway described above is: L-glutamate degradation IX (via 4-aminobutanoate)

Identifier: PWY0-1305
Synonyms: glutamate dependent acid resistance; L-glutamate degradation IX (via 4-aminobutyrate)
Pathway class: Acid Resistance; L-glutamate Degradation
Evidence in the reference record: experimental
